MapMan bin: RNA processing > RNA modification > mRNA methylation > N6-methyladenosine demethylation > demethylase (ALKBH9)
Species: Trifolium pratense
Database: MapMan bin assignment (PLAZA 5.0)
Identifier: 16.5.8.3.1
Parent bin: RNA processing > RNA modification > mRNA methylation > N6-methyladenosine demethylation

Genes assigned to this bin (2):
- TPR.G2062
- TPR.G38850
